Organism: Lupinus albus
Source: MapMan bin assignment (PLAZA 5.0)

ATPase component (3):
Lalb_Chr24g0395311, Lalb_Chr19g0136611, Lalb_Chr14g0374101

Regulatory component (3):
Lalb_Chr00c48g0412951, Lalb_Chr00c48g0413001, Lalb_Chr04g0248131

MapMan bin: Vesicle trafficking > endocytic trafficking > ESCRT-mediated sorting > VPS4-VTA1 ESCRT-disassembly complex
Identifier: 22.4.1.4
Parent bin: Vesicle trafficking > endocytic trafficking > ESCRT-mediated sorting
Child terms with annotated genes: Vesicle trafficking > endocytic trafficking > ESCRT-mediated sorting > VPS4-VTA1 ESCRT-disassembly complex > ATPase component VPS4/SKD1 (3); Vesicle trafficking > endocytic trafficking > ESCRT-mediated sorting > VPS4-VTA1 ESCRT-disassembly complex > regulatory component VTA1 (3)
